Amino sugar and nucleotide sugar metabolism - Polynucleobacter ibericus
KEGG pathway piu00520
Organism: Polynucleobacter ibericus (Prokaryotes > Bacteria > Betaproteobacteria > Polynucleobacter)
The steps and any description are KEGG's general ones. This genome's genes are matched to them by orthology.
Class: Metabolism > Glycan biosynthesis and metabolism

UDP-MurNAc biosynthesis, Fru-6P => UDP-MurNAc (module M00995, complete in this genome):
1. D-Fructose 6-phosphate => D-Glucosamine 6-phosphate. L-Glutamine + D-Fructose 6-phosphate <=> L-Glutamate + D-Glucosamine 6-phosphate (R00768, EC 2.6.1.16). Catalysed by glutamine---fructose-6-phosphate transaminase (isomerizing): glmS (AOC20_09250).
2. D-Glucosamine 6-phosphate <=> alpha-D-Glucosamine 1-phosphate. alpha-D-Glucosamine 1-phosphate <=> D-Glucosamine 6-phosphate (R02060, EC 5.4.2.10). Catalysed by phosphoglucosamine mutase: glmM (AOC20_04935).
3. alpha-D-Glucosamine 1-phosphate => N-Acetyl-alpha-D-glucosamine 1-phosphate. Acetyl-CoA + alpha-D-Glucosamine 1-phosphate <=> CoA + N-Acetyl-alpha-D-glucosamine 1-phosphate (R05332, EC 2.3.1.157). Catalysed by bifunctional UDP-N-acetylglucosamine pyrophosphorylase / glucosamine-1-phosphate N-acetyltransferase: glmU (AOC20_09255).
4. N-Acetyl-alpha-D-glucosamine 1-phosphate => UDP-N-acetyl-alpha-D-glucosamine. UTP + N-Acetyl-alpha-D-glucosamine 1-phosphate <=> Diphosphate + UDP-N-acetyl-alpha-D-glucosamine (R00416, EC 2.7.7.23). Catalysed by bifunctional UDP-N-acetylglucosamine pyrophosphorylase / glucosamine-1-phosphate N-acetyltransferase: glmU.
5. UDP-N-acetyl-alpha-D-glucosamine => UDP-N-acetyl-3-(1-carboxyvinyl)-D-glucosamine. Phosphoenolpyruvate + UDP-N-acetyl-alpha-D-glucosamine <=> UDP-N-acetyl-3-(1-carboxyvinyl)-D-glucosamine + Orthophosphate (R00660, EC 2.5.1.7). Catalysed by UDP-N-acetylglucosamine 1-carboxyvinyltransferase: murA (AOC20_00565).
6. UDP-N-acetyl-3-(1-carboxyvinyl)-D-glucosamine => UDP-N-acetylmuramate. UDP-N-acetylmuramate + NAD+ <=> UDP-N-acetyl-3-(1-carboxyvinyl)-D-glucosamine + NADH + H+ (R03191, EC 1.3.1.98). Catalysed by UDP-N-acetylmuramate dehydrogenase: murB (AOC20_01540). Alternatively: UDP-N-acetylmuramate + NADP+ <=> UDP-N-acetyl-3-(1-carboxyvinyl)-D-glucosamine + NADPH + H+ (R03192, EC 1.3.1.98). Catalysed by UDP-N-acetylmuramate dehydrogenase: murB.

UDP-MurNAc biosynthesis, anhMurNAc => UDP-MurNAc (module M00996, complete in this genome):
1. 1,6-Anhydro-N-acetyl-beta-muramate => N-Acetylmuramic acid 6-phosphate. ATP + 1,6-Anhydro-N-acetyl-beta-muramate + H2O <=> ADP + N-Acetylmuramic acid 6-phosphate (R12755, EC 2.7.1.170). Catalysed by anhydro-N-acetylmuramic acid kinase: AOC20_08695.
2. N-Acetylmuramic acid 6-phosphate => N-Acetylmuramate. N-Acetylmuramic acid 6-phosphate + H2O <=> N-Acetylmuramate + Orthophosphate (R11785, EC 3.1.3.105). Catalysed by N-acetyl-D-muramate 6-phosphate phosphatase: AOC20_07330.
3. N-Acetylmuramate => N-Acetylmuramic acid alpha-1-phosphate. N-Acetylmuramate + ATP <=> N-Acetylmuramic acid alpha-1-phosphate + ADP (R11024, EC 2.7.1.221). Catalysed by N-acetylmuramate 1-kinase: AOC20_08640.
4. N-Acetylmuramic acid alpha-1-phosphate => UDP-N-acetylmuramate. N-Acetylmuramic acid alpha-1-phosphate + UTP <=> UDP-N-acetylmuramate + Diphosphate (R11025, EC 2.7.7.99). Catalysed by N-acetyl-alpha-D-muramate 1-phosphate uridylyltransferase: AOC20_08645.

GDP-Man biosynthesis, Fru-6P => GDP-Man (module M01000, complete in this genome):
1. D-Fructose 6-phosphate <=> D-Mannose 6-phosphate. D-Mannose 6-phosphate <=> D-Fructose 6-phosphate (R00772, EC 5.3.1.8). Catalysed by mannose-1-phosphate guanylyltransferase / mannose-6-phosphate isomerase: AOC20_01595.
2. D-Mannose 6-phosphate <=> D-Mannose 1-phosphate (R01818, EC 5.4.2.8). Catalysed by phosphomannomutase / phosphoglucomutase: AOC20_05380.
3. D-Mannose 1-phosphate <=> GDP-mannose. GTP + D-Mannose 1-phosphate <=> Diphosphate + GDP-mannose (R00885, EC 2.7.7.13). Catalysed by mannose-1-phosphate guanylyltransferase / mannose-6-phosphate isomerase: AOC20_01595.

UDP-Glc biosynthesis, Glc => UDP-Glc (module M00549, partly present):
1. alpha-D-Glucose => alpha-D-Glucose 6-phosphate. Reaction R01786 or R02189. No gene is listed for this step.
2. alpha-D-Glucose 6-phosphate <=> D-Glucose 1-phosphate. D-Glucose 1-phosphate <=> alpha-D-Glucose 6-phosphate (R00959, EC 5.4.2.2). Catalysed by phosphomannomutase / phosphoglucomutase: AOC20_05380.
3. D-Glucose 1-phosphate <=> UDP-glucose. UTP + D-Glucose 1-phosphate <=> Diphosphate + UDP-glucose (R00289, EC 2.7.7.9). Catalysed by UTP--glucose-1-phosphate uridylyltransferase: galU (AOC20_07940).

UDP-Xyl/L-Ara biosynthesis, UDP-Glc => UDP-Xyl => UDP-L-Ala (module M00997, partly present):
1. UDP-glucose => UDP-glucuronate. UDP-glucose + H2O + 2 NAD+ <=> UDP-glucuronate + 2 NADH + 2 H+ (R00286, EC 1.1.1.22). Catalysed by UDPglucose 6-dehydrogenase: AOC20_07265.
2. UDP-glucuronate => UDP-D-xylose. UDP-glucuronate <=> UDP-D-xylose + CO2 (R01384, EC 4.1.1.35). Catalysed by UDP-glucuronate decarboxylase: AOC20_01380.
3. UDP-D-xylose <=> UDP-L-arabinose. Reaction R01473. No gene is listed for this step.

Further reactions:
- UDP-N-acetyl-alpha-D-glucosamine <=> UDP-N-acetyl-D-galactosamine (R00418, EC 5.1.3.7). Catalysed by UDP-N-acetylglucosamine/UDP-N-acetyl-alpha-D-glucosaminouronate 4-epimerase: tviC (AOC20_01675).
- N-Acetyl-D-glucosamine => N-Acetyl-alpha-D-glucosamine 1-phosphate. N-Acetyl-D-glucosamine + ATP <=> N-Acetyl-alpha-D-glucosamine 1-phosphate + ADP (R08968, EC 2.7.1.162, 2.7.1.-). Catalysed by N-acetylmuramate 1-kinase: AOC20_08640.
- Chitobiose => N-Acetyl-D-glucosamine. Chitobiose + H2O <=> 2 N-Acetyl-D-glucosamine (R00022, EC 3.2.1.52). Catalysed by beta-N-acetylhexosaminidase: nagZ (AOC20_02205).
- alpha-D-Glucose 6-phosphate <=> beta-D-Fructose 6-phosphate (R02740, EC 5.3.1.9). Catalysed by glucose-6-phosphate isomerase: pgi (AOC20_05365).
- alpha-D-Glucose 6-phosphate <=> D-Fructose 6-phosphate (R13199, EC 5.3.1.9). Catalysed by glucose-6-phosphate isomerase: pgi.
- D-Glucose 1-phosphate => dTDP-glucose. dTTP + D-Glucose 1-phosphate <=> Diphosphate + dTDP-glucose (R02328, EC 2.7.7.24). Catalysed by glucose-1-phosphate thymidylyltransferase: rfbA (AOC20_01350).
- D-Mannose => D-Mannose 6-phosphate. Protein N(pi)-phospho-L-histidine + D-Mannose <=> Protein histidine + D-Mannose 6-phosphate (R02630, EC 2.7.1.191). Catalysed by mannose PTS system EIIA component: AOC20_09060.

Modules complete in this genome:
- UDP-GlcNAc biosynthesis, prokaryotes, Fru-6P => UDP-GlcNAc (M00909)
- UDP-MurNAc biosynthesis, Fru-6P => UDP-MurNAc (M00995)
- UDP-MurNAc biosynthesis, anhMurNAc => UDP-MurNAc (M00996)
- GDP-Man biosynthesis, Fru-6P => GDP-Man (M01000)
